Organism: Acer truncatum
Source: MapMan bin assignment (PLAZA 5.0)

Clathrin coated (CCV) machinery (49):
Atru.BG.88.p, Atru.chr1.2995, Atru.chr1.3467, Atru.chr10.1091, Atru.chr10.1941, Atru.chr11.1000, Atru.chr11.1224, Atru.chr11.1995, Atru.chr11.2120, Atru.chr11.2136, Atru.chr11.645, Atru.chr12.1314, Atru.chr12.431, Atru.chr12.70, Atru.chr13.1027, Atru.chr13.112, Atru.chr13.1547, Atru.chr13.2541, Atru.chr13.2565, Atru.chr13.521_Atru.chr13.522, Atru.chr13.527_Atru.chr13.528, Atru.chr2.233, Atru.chr2.3247, Atru.chr2.922, Atru.chr3.124,
Atru.chr3.2031, Atru.chr3.3402, Atru.chr3.398, Atru.chr3.572, Atru.chr3.622, Atru.chr6.122, Atru.chr6.1736, Atru.chr6.2511, Atru.chr6.3008, Atru.chr6.3255, Atru.chr6.340, Atru.chr6.3474, Atru.chr7.1115, Atru.chr7.1508, Atru.chr7.2164, Atru.chr7.2433, Atru.chr7.639, Atru.chr7.758, Atru.chr7.780, Atru.chr8.2222, Atru.chr8.2611, Atru.chr9.2154, Atru.chr9.2547, Atru.chr9.882

Coat protein recruiting (27):
Atru.chr5.2580 Atru.chr8.325 Atru.chr5.3581 Atru.chr10.1992 Atru.chr12.1628 Atru.chr11.1720 Atru.BG.16.p Atru.chr11.2049 Atru.chr6.1701 Atru.chr6.1907 Atru.chr10.1379 Atru.chr12.1988 Atru.chr2.2822 Atru.chr8.1945 Atru.chr3.255 Atru.chr7.1325 Atru.chr7.584 Atru.chr2.1577 Atru.chr11.1216 Atru.chr7.1804 Atru.chr4.2317 Atru.chr7.2603 Atru.chr9.131 Atru.chr5.321 Atru.chr12.1404
Atru.chr10.846 Atru.chr6.2324

Vacuolar protein sorting (8):
Atru.chr10.263, Atru.chr13.1734, Atru.chr13.2061, Atru.chr13.491, Atru.chr4.670, Atru.chr4.674, Atru.chr5.2365, Atru.chr8.109

Tethering (123):
Atru.BG.42.p, Atru.chr1.2081, Atru.chr1.2236, Atru.chr1.2359, Atru.chr1.2893, Atru.chr1.3278, Atru.chr1.3345, Atru.chr1.3674, Atru.chr1.3697, Atru.chr1.3698, Atru.chr1.3715, Atru.chr1.924, Atru.chr1.938, Atru.chr10.1157, Atru.chr10.1573, Atru.chr10.1754, Atru.chr10.1934, Atru.chr10.584, Atru.chr10.626, Atru.chr10.630_Atru.chr10.631, Atru.chr11.1851, Atru.chr11.2170, Atru.chr11.2635, Atru.chr11.825, Atru.chr12.2333,
Atru.chr12.327, Atru.chr12.513, Atru.chr12.606, Atru.chr12.834, Atru.chr12.837, Atru.chr12.889, Atru.chr13.1311, Atru.chr13.1312, Atru.chr13.1355, Atru.chr13.1440, Atru.chr13.1465, Atru.chr13.1651, Atru.chr13.1973, Atru.chr13.2589, Atru.chr13.2600, Atru.chr13.999, Atru.chr2.2147, Atru.chr2.2345, Atru.chr2.2424, Atru.chr2.2808, Atru.chr2.2811, Atru.chr2.3234, Atru.chr2.836, Atru.chr3.136, Atru.chr3.1362,
Atru.chr3.1680, Atru.chr3.2017, Atru.chr3.3491, Atru.chr3.3492, Atru.chr3.3619, Atru.chr3.3622, Atru.chr3.3826, Atru.chr3.4023, Atru.chr3.574, Atru.chr3.58, Atru.chr3.956, Atru.chr3.968, Atru.chr4.1298, Atru.chr4.1348, Atru.chr4.1660, Atru.chr4.1890, Atru.chr4.2266, Atru.chr4.229, Atru.chr4.414, Atru.chr4.61, Atru.chr4.914, Atru.chr5.1002, Atru.chr5.1003, Atru.chr5.119, Atru.chr5.1591,
Atru.chr5.1756, Atru.chr5.2999, Atru.chr5.3380, Atru.chr5.40, Atru.chr5.592, Atru.chr5.70, Atru.chr5.728, Atru.chr5.766, Atru.chr6.1254, Atru.chr6.1789, Atru.chr6.2055, Atru.chr6.2426, Atru.chr6.2445, Atru.chr6.2760, Atru.chr6.2844, Atru.chr6.3077, Atru.chr6.3316, Atru.chr6.3321, Atru.chr6.464, Atru.chr6.465, Atru.chr7.1107, Atru.chr7.1144, Atru.chr7.1361, Atru.chr7.1446, Atru.chr7.1713,
Atru.chr7.1997, Atru.chr7.2446, Atru.chr7.2502, Atru.chr7.764, Atru.chr7.784, Atru.chr8.1332, Atru.chr8.1748, Atru.chr8.1749, Atru.chr8.1750, Atru.chr8.1927, Atru.chr8.2075, Atru.chr8.2334, Atru.chr8.2522, Atru.chr8.321, Atru.chr8.744, Atru.chr9.1054, Atru.chr9.1055, Atru.chr9.1236, Atru.chr9.1747, Atru.chr9.1748, Atru.chr9.1889, Atru.chr9.1890, Atru.chr9.792

Target membrane fusion (65):
Atru.chr1.4098 Atru.chr1.463 Atru.chr10.1997 Atru.chr10.1998 Atru.chr10.2400 Atru.chr10.608 Atru.chr11.1672 Atru.chr11.1676 Atru.chr11.1721 Atru.chr11.1823 Atru.chr11.2205 Atru.chr12.1045 Atru.chr12.1207 Atru.chr12.126 Atru.chr12.2148 Atru.chr12.2223 Atru.chr12.285 Atru.chr12.324 Atru.chr12.51 Atru.chr12.6_Atru.chr12.7 Atru.chr13.1061 Atru.chr13.1721 Atru.chr13.2583 Atru.chr2.1255 Atru.chr2.1257
Atru.chr2.131 Atru.chr2.1481 Atru.chr2.3484 Atru.chr2.3538 Atru.chr2.3557 Atru.chr3.133 Atru.chr3.3181 Atru.chr3.3184 Atru.chr3.3669 Atru.chr3.606 Atru.chr4.1756 Atru.chr4.1757 Atru.chr4.2140 Atru.chr4.2813 Atru.chr4.3142 Atru.chr5.1073 Atru.chr5.1499 Atru.chr5.1638 Atru.chr5.2016 Atru.chr5.270 Atru.chr5.3036 Atru.chr5.527 Atru.chr6.1631 Atru.chr6.2721 Atru.chr6.3060
Atru.chr6.3061 Atru.chr6.3162 Atru.chr7.1293 Atru.chr7.157 Atru.chr7.1953 Atru.chr7.2320 Atru.chr7.2454 Atru.chr8.1331 Atru.chr8.1884 Atru.chr8.2259 Atru.chr8.324 Atru.chr9.1151 Atru.chr9.337 Atru.chr9.372 Atru.ctg1436.28

MapMan bin: Vesicle trafficking > post-Golgi trafficking
Identifier: 22.3
Parent bin: Vesicle trafficking
Child terms with annotated genes: Vesicle trafficking > post-Golgi trafficking > clathrin coated vesicle (CCV) machinery (49); Vesicle trafficking > post-Golgi trafficking > coat protein recruiting (27); Vesicle trafficking > post-Golgi trafficking > vacuolar protein sorting (8); Vesicle trafficking > post-Golgi trafficking > vesicle tethering (123); Vesicle trafficking > post-Golgi trafficking > target membrane fusion (65)
